EMBL GEMs Pseudomonas pachastrellae JCM 12285: Inorganic Ion Transport and Metabolism
Organism: Pseudomonas pachastrellae JCM 12285
33 reactions and 27 genes.
The model file names no subsystems; reactions are grouped by the subsystem or pathway that their identifiers have in BiGG, VMH, KEGG or MetaCyc, so a group may be only a fragment of its pathway.

1. Arsenate reductase, EC 1.20.4.1
   Arsenate + 2 Reduced glutathione -> Arsenite + Oxidized glutathione + H2O  (cytosol)
   Genes: arsC

2. Calcium / sodium antiporter (1:1)
   Calcium [cytosol] + Sodium [periplasm] <-> Sodium [cytosol] + Calcium [periplasm]
   Genes: BM116_RS16125

3. Chloride transport out via proton antiport (2:1) (periplasm)
   H+ [cytosol] + 2 Chloride [periplasm] -> 2 Chloride [cytosol] + H+ [periplasm]

4. Cobalt (Co+2) transport out via proton antiport (periplasm)
   Co2+ [cytosol] + H+ [periplasm] -> H+ [cytosol] + Co2+ [periplasm]
   Genes: BM116_RS04150 or BM116_RS05945

5. Cuprous Oxidase (Cu+1), EC 1.16.3
   4 Cu+ + 4 H+ + O2 -> 4 Cu2+ + 2 H2O  (periplasm)
   Genes: BM116_RS10320

6. Copper transport in via permease (no H+)
   Cu2+ [periplasm] -> Cu2+ [cytosol]

7. Copper (Cu+2) ABC transporter (periplasm), EC 3.6.3.4
   ATP [cytosol] + Cu2+ [cytosol] + H2O [cytosol] -> ADP [cytosol] + H+ [cytosol] + Phosphate [cytosol] + Cu2+ [periplasm]
   Genes: BM116_RS13670

8. FMNH2-dependent monooxygenase (methanesulfonate), EC 1.14.14.5
   Reduced FMN + Methanesulfonate + O2 -> Formaldehyde + FMN + H+ + H2O + Sulfite  (cytosol)

9. Mercury (Hg+2) transport out via proton antiport (periplasm)
   Hg2+ [cytosol] + H+ [periplasm] -> H+ [cytosol] + Hg2+ [periplasm]
   Genes: BM116_RS04150

10. Magnesium (Mg+2) ABC transporter (ubtake, periplasm), EC 3.6.3.2
   ATP [cytosol] + H2O [cytosol] + Magnesium [periplasm] -> ADP [cytosol] + H+ [cytosol] + Magnesium [cytosol] + Phosphate [cytosol]
   Genes: mgtE or WP_090474930.1

11. Manganese (Mn+2) transport out via proton antiport (periplasm)
   Mn2+ [cytosol] + H+ [periplasm] -> H+ [cytosol] + Mn2+ [periplasm]
   Genes: BM116_RS04150 or BM116_RS05945

12. Molybdate transport via ABC system (periplasm), EC 3.6.3.29
   ATP [cytosol] + H2O [cytosol] + Molybdate [periplasm] -> ADP [cytosol] + H+ [cytosol] + Molybdate [cytosol] + Phosphate [cytosol]
   Genes: (BM116_RS15075 and cysW and cysT) or (BM116_RS15075 and cysW and cysT and cysP)

13. Sodium proton antiporter (H:NA is 1.5) (periplasm)
   2 Sodium [cytosol] + 3 H+ [periplasm] -> 3 H+ [cytosol] + 2 Sodium [periplasm]
   Genes: nhaB

14. Sodium transport out via proton antiport (cytoplasm to periplasm)
   Sodium [cytosol] + H+ [periplasm] -> H+ [cytosol] + Sodium [periplasm]
   Genes: WP_083724347.1 or BM116_RS12765 or BM116_RS13405

15. Ammonia reversible transport (periplasm)
   Ammonium [periplasm] <-> Ammonium [cytosol]
   Genes: none (spontaneous)

16. Nickle (Ni+2) transport out via proton antiport (periplasm)
   Nickel [cytosol] + H+ [periplasm] -> H+ [cytosol] + Nickel [periplasm]
   Genes: BM116_RS04150 or BM116_RS05945

17. Nitrate transport in via nitrite antiport (periplasm)
   Nitrite [cytosol] + Nitrate [periplasm] -> Nitrate [cytosol] + Nitrite [periplasm]

18. O2 transport via diffusion (periplasm)
   O2 [periplasm] <-> O2 [cytosol]
   Genes: none (spontaneous)

19. Phosphate transport via ABC system (uptake, periplasm), EC 3.6.3.27
   ATP [cytosol] + H2O [cytosol] + Phosphate [periplasm] -> ADP [cytosol] + H+ [cytosol] + 2 Phosphate [cytosol]
   Genes: BM116_RS08100 and BM116_RS08095 and pstB and pstA

20. Salmochelin S4 Fe III transport via ABC system periplasm
   ATP [cytosol] + H2O [cytosol] + Salmochelin-S4-Fe-III [periplasm] -> ADP [cytosol] + H+ [cytosol] + Phosphate [cytosol] + Salmochelin-S4-Fe-III [cytosol]

21. Salmochelin S4 Fe III reduction Fe III unloading
   Reduced riboflavin + 2 Salmochelin-S4-Fe-III -> 2 Fe2+ + 2 H+ + Riboflavin + 2 Salmochelin-S4  (cytosol)

22. Iron (Fe+2) transport out via proton antiport (periplasm)
   Fe2+ [cytosol] + H+ [periplasm] -> H+ [cytosol] + Fe2+ [periplasm]
   Genes: BM116_RS04150

23. Iron (II) transport via ABC system (periplasm)
   ATP [cytosol] + H2O [cytosol] + Fe2+ [periplasm] -> ADP [cytosol] + Fe2+ [cytosol] + H+ [cytosol] + Phosphate [cytosol]
   Genes: BM116_RS06610

24. Ferroxidase, EC 1.16.3.1
   4 Fe2+ + 4 H+ + O2 -> 4 Fe3+ + 2 H2O  (periplasm)
   Genes: BM116_RS10320

25. Salmochelin S4 transport secretion periplasm
   H+ [periplasm] + Salmochelin-S4 [periplasm] -> H+ [cytosol] + Salmochelin-S4 [extracellular space]

26. Sulfate transport via ABC system (periplasm), EC 3.6.3.25
   ATP [cytosol] + H2O [cytosol] + Sulfate [periplasm] -> ADP [cytosol] + H+ [cytosol] + Phosphate [cytosol] + Sulfate [cytosol]
   Genes: (BM116_RS15075 and cysW and cysT) or (BM116_RS15075 and cysW and cysT and cysP)

27. Thiosulfate transport via ABC system (periplasm), EC 3.6.3.25
   ATP [cytosol] + H2O [cytosol] + Thiosulfate [periplasm] -> ADP [cytosol] + H+ [cytosol] + Phosphate [cytosol] + Thiosulfate [cytosol]
   Genes: (BM116_RS15075 and cysW and cysT) or (BM116_RS15075 and cysW and cysT and cysP)

28. Cadmium (Cd+2) transport out via proton antiport (periplasm)
   Cadmium [cytosol] + H+ [periplasm] -> H+ [cytosol] + Cadmium [periplasm]
   Genes: BM116_RS04150 or BM116_RS05945

29. Cadmium (+2) transport in via permease (no H+)
   Cadmium [periplasm] -> Cadmium [cytosol]

30. Potassium transport in via proton symport (periplasm)
   H+ [periplasm] + Potassium [periplasm] -> H+ [cytosol] + Potassium [cytosol]
   Genes: trkA or (BM116_RS03200 and trkA)

31. Potassium transport out via proton antiport (periplasm)
   Potassium [cytosol] + H+ [periplasm] -> H+ [cytosol] + Potassium [periplasm]
   Genes: BM116_RS12765 or BM116_RS13405 or BM116_RS16835

32. Zinc (Zn+2) transport out via proton antiport (periplasm)
   Zinc [cytosol] + H+ [periplasm] -> H+ [cytosol] + Zinc [periplasm]
   Genes: BM116_RS04150 or BM116_RS05945

33. Zinc (Zn+2) transport via ABC system (periplasm), EC 3.6.3.5
   ATP [cytosol] + H2O [cytosol] + Zinc [periplasm] -> ADP [cytosol] + H+ [cytosol] + Phosphate [cytosol] + Zinc [cytosol]
   Genes: znuB and znuC and BM116_RS10085